Coenzyme F0 biosynthesis in Gordonia alkanivorans CGMCC 6845

Class: Cofactor biosynthesis. Proteins placed by automatic annotation (unreviewed entries).

Member: 7,8-didemethyl-8-hydroxy-5-deazariboflavin synthase (EC 4.3.1.32). Genes: V525_08355 (W9DG73)
  5-amino-5-(4-hydroxybenzyl)-6-(D-ribitylimino)-5,6-dihydrouracil + S-adenosyl-L-methionine = 7,8-didemethyl-8-hydroxy-5-deazariboflavin + 5'-deoxyadenosine + L-methionine + NH4(+) + H(+) [RHEA:55204]
